Organism: Bifidobacterium pullorum subsp. gallinarum. Proteins placed by automatic annotation (unreviewed entries).

Sub-pathway: (S)-lactate from pyruvate
Step 1 of 1: L-lactate dehydrogenase (EC 1.1.1.27). Genes: ldh (BIGA_0719, A0A087AR82), ldh (BIGA_0133, A0A087AS62)
  (S)-lactate + NAD(+) = pyruvate + NADH + H(+) [RHEA:23444]

Pathway: pyruvate fermentation to lactate (fermentation) in Bifidobacterium pullorum subsp. gallinarum.
